One subsystem of Gut microbiome atlas model msp_1150, a genome-scale metabolic model of unclassified Ruminococcaceae (metagenomic species pangenome msp_1150): 14 reactions.
The model file names no subsystems; reactions are grouped by the subsystem or pathway that their identifiers have in BiGG, VMH, KEGG or MetaCyc, so a group may be only a fragment of its pathway.

reaction | equation | compartment | EC | gene rule | PMID
ATP:L-aspartate 4-phosphotransferase | ATP + L-Aspartate + H+ ⇌ ADP + 4-Phospho-L-aspartate | cytosol | 2.7.2.4 | - | -
L-Aspartate-4-semialdehyde:NADP+ oxidoreductase (phosphorylating) | NADP + Phosphate + L-Aspartate4-semialdehyde ⇌ NADPH + 4-Phospho-L-aspartate | cytosol | 1.2.1.11 | - | -
L-O-Phosphoserine phosphohydrolase | H2O + phosphoserine → Phosphate + L-Serine + H+ | cytosol | 3.1.3.3 | - | -
L-serine ammonia-lyase | L-Serine → NH3 + Pyruvate | cytosol | 4.2.1.13, 4.3.1.15, 4.3.1.17, 4.3.1.19 | - | -
L-Serine hydro-lyase (adding indoleglycerol-phosphate) | L-Serine + Indoleglycerol phosphate → H2O + L-Tryptophan + Glyceraldehyde3-phosphate | cytosol | 4.2.1.20 | - | -
L-Cystathionine Lysteine-lyase (deaminating) | H2O + Cystathionine ⇌ NH3 + L-Cysteine + 2-Oxobutyrate | cytosol | 4.4.1.1 | - | -
ATP:L-homoserine O-phosphotransferase | ATP + L-Homoserine → ADP + O-Phospho-L-homoserine | cytosol | 2.7.1.39 | - | -
O-Phospho-L-homoserine phospho-lyase (adding water) | H2O + O-Phospho-L-homoserine → Phosphate + H+ + L-Threonine | cytosol | 4.2.3.1, 4.2.99.2 | - | -
L-threonine ammonia-lyase | L-Threonine → NH3 + 2-Oxobutyrate | cytosol | 4.3.1.19 | - | -
Glycine:2-oxoglutarate aminotransferase | 2-Oxoglutarate + Glycine ⇌ L-Glutamate + Glyoxalate | cytosol | 2.6.1.4 | - | -
3-Phosphoserine:2-oxoglutarate aminotransferase | 2-Oxoglutarate + phosphoserine ⇌ L-Glutamate + 3-Phosphonooxypyruvate | cytosol | 2.6.1.52 | - | -
L-2,4-diaminobutyrate:2-oxoglutarate 4-aminotransferase | L-Glutamate + L-Aspartate4-semialdehyde ⇌ 2-Oxoglutarate + L-2,4-Diaminobutyrate | cytosol | 2.6.1.76 | - | -
L-2,4-diaminobutanoate carboxy-lyase | H+ + L-2,4-Diaminobutyrate → CO2 + 1,3-Propanediamine | cytosol | 4.1.1.86 | - | -
3-Phospho-D-glycerate:NAD+ 2-oxidoreductase | NADH + H+ + 3-Phosphonooxypyruvate → NAD + 3-Phosphoglycerate | cytosol | 1.1.1.95 | - | -

Subsystem: Glycine, serine and threonine metabolism